DTDP-L-rhamnose biosynthesis in Bordetella genomosp. 7

Class: Carbohydrate biosynthesis. Proteins placed by automatic annotation (unreviewed entries).

Member: dTDP-4-dehydrorhamnose 3,5-epimerase (EC 5.1.3.13). Genes: CAL19_17745 (A0A261QVV3)
  dTDP-4-dehydro-6-deoxy-alpha-D-glucose = dTDP-4-dehydro-beta-L-rhamnose [RHEA:16969]
Member: dTDP-4-dehydrorhamnose reductase (EC 1.1.1.133). Genes: CAL19_17740 (A0A261QUW8)
  dTDP-beta-L-rhamnose + NADP(+) = dTDP-4-dehydro-beta-L-rhamnose + NADPH + H(+) [RHEA:21796]
